Organism: Pandoraea terrae. Proteins placed by automatic annotation (unreviewed entries).

Sub-pathway: L-valine from pyruvate
Step 1 of 4: acetolactate synthase (EC 2.2.1.6). Genes: PTE30175_03269 (A0A5E4WKQ4), ilvH (PTE30175_03270, A0A5E4WKR6), PTE30175_05336 (A0A5E4ZES5)
  2 pyruvate + H(+) = (2S)-2-acetolactate + CO2 [RHEA:25249]
Step 2 of 4: ketol-acid reductoisomerase (NADP(+)) (EC 1.1.1.86); ketol-acid reductoisomerase [NAD(P)(+)] (EC 1.1.1.383). Genes: ilvC (PTE30175_03272, A0A5E4WNX9)
  (2R)-2,3-dihydroxy-3-methylbutanoate + NADP(+) = (2S)-2-acetolactate + NADPH + H(+) [RHEA:22068]
  (2R,3R)-2,3-dihydroxy-3-methylpentanoate + NADP(+) = (S)-2-ethyl-2-hydroxy-3-oxobutanoate + NADPH + H(+) [RHEA:13493]
Step 3 of 4: dihydroxy-acid dehydratase (EC 4.2.1.9). Genes: ilvD (PTE30175_00166, A0A5E4RKI5)
  (2R,3R)-2,3-dihydroxy-3-methylpentanoate = (S)-3-methyl-2-oxopentanoate + H2O [RHEA:27694]
  (2R)-2,3-dihydroxy-3-methylbutanoate = 3-methyl-2-oxobutanoate + H2O [RHEA:24809]
Step 4 of 4: branched-chain-amino-acid transaminase (EC 2.6.1.42). Genes: ilvE (PTE30175_02154, A0A5E4UWC6)
  L-isoleucine + 2-oxoglutarate = (S)-3-methyl-2-oxopentanoate + L-glutamate [RHEA:24801]
  L-leucine + 2-oxoglutarate = 4-methyl-2-oxopentanoate + L-glutamate [RHEA:18321]
  L-valine + 2-oxoglutarate = 3-methyl-2-oxobutanoate + L-glutamate [RHEA:24813]

Pathway: L-valine biosynthesis (amino-acid biosynthesis) in Pandoraea terrae.
